AGORA2 Corynebacterium glucuronolyticum ATCC 51866: Urea cycle
Organism: Corynebacterium glucuronolyticum ATCC 51866
8 reactions and 11 genes.

1. N-acetylglutamate synthase, EC 2.3.1.1
   Acetyl-CoA + L-glutamate => N-acetyl-L-glutamate(2-) + CoA + H+  (cytosol)
   Genes: 548478.3.934_19.peg

2. Acetylornithine deacetylase, reversible, EC 3.5.1.14, 3.5.1.16
   N(2)-acetyl-L-ornithine + H2O <=> Acetate + Ornithine  (cytosol)
   Genes: 548478.3.512_14.peg or 548478.3.936_8.peg

3. Glycine Amidinotransferase, Cytosolic, EC 2.1.4.1
   L-arginine + Glycine <=> guanidinoacetic acid + Ornithine  (cytosol)
   Genes: HMPREF0293_RS04180 or WP_005394030.1

4. ornithine carbamoyltransferase, EC 2.1.3.3
   Carbamoyl phosphate + Ornithine <=> L-citrulline + H+ + phosphate  (cytosol)
   Genes: 548478.3.26_21.peg

5. Ornithine Decarboxylase, EC 4.1.1.17
   H+ + Ornithine => CO2 + Putrescine  (cytosol)
   Genes: HMPREF0293_RS11180 or WP_050765612.1

6. Spermidine Synthase, EC 2.5.1.16
   S-Adenosylmethioninamine + Putrescine => 5-Methylthioadenosine + H+ + Spermidine  (cytosol)
   Genes: HMPREF0293_RS03565 or WP_005393865.1

7. N-acetyl-g-glutamyl-phosphate reductase, EC 1.2.1.38
   2-acetamido-5-oxopentanoate + NADP+ + phosphate <=> N-acetyl-L-gamma-glutamyl phosphate(3-) + H+ + NADPH  (cytosol)
   Genes: 548478.3.935_5.peg

8. L-Glutamate 5-Semialdehyde Dehydratase (Spontaneous)
   L-Glutamate 5-semialdehyde => 1-Pyrroline-5-carboxylate + H2O + H+  (cytosol)